5-phospho-alpha-D-ribose 1-diphosphate biosynthesis in Thermosulfuriphilus ammonigenes

Class: Metabolic intermediate biosynthesis. Proteins placed by automatic annotation (unreviewed entries).

Sub-pathway: 5-phospho-alpha-D-ribose 1-diphosphate from D-ribose 5-phosphate (route I)
Step 1 of 1: ribose-phosphate diphosphokinase (EC 2.7.6.1). Genes: prs (G4V39_08895, A0A6G7PXY3)
  D-ribose 5-phosphate + ATP = 5-phospho-alpha-D-ribose 1-diphosphate + AMP + H(+) [RHEA:15609]
